L-threonine biosynthesis in Cohnella fermenti

Class: Amino-acid biosynthesis. Proteins placed by automatic annotation (unreviewed entries).

Sub-pathway: L-threonine from L-aspartate
Step 1 of 5: aspartate kinase (EC 2.7.2.4). Genes: E6C55_20670 (A0A4S4BM98), dapG (E6C55_14570, A0A4V3WF08)
  L-aspartate + ATP = 4-phospho-L-aspartate + ADP [RHEA:23776]
Step 3 of 5: homoserine dehydrogenase (EC 1.1.1.3). Genes: E6C55_03780 (A0A4S4C7F4)
  L-homoserine + NADP(+) = L-aspartate 4-semialdehyde + NADPH + H(+) [RHEA:15761]
Step 4 of 5: homoserine kinase (EC 2.7.1.39). Genes: thrB (E6C55_03785, A0A4S4CCW9)
  L-homoserine + ATP = O-phospho-L-homoserine + ADP + H(+) [RHEA:13985]
Step 5 of 5: threonine synthase (EC 4.2.3.1). Genes: E6C55_27295 (A0A4S4BH35), E6C55_26295 (A0A4S4BID0)
  O-phospho-L-homoserine + H2O = L-threonine + phosphate [RHEA:10840]
